RNA polymerase - Candidatus Desulfovibrio trichonymphae
KEGG pathway dtr03020
Organism: Candidatus Desulfovibrio trichonymphae (Prokaryotes > Bacteria > Thermodesulfobacteriota > Desulfovibrio)
Genes are placed on KEGG's reference pathway by orthology. The organism may not use every step.
Class: Genetic Information Processing > Transcription

Genes:
rpoB (RSDT_0283): DNA-directed RNA polymerase subunit beta [K03043; EC 2.7.7.6]
rpoC (RSDT_0282): DNA-directed RNA polymerase subunit beta' [K03046; EC 2.7.7.6]
rpoA (RSDT_0919): DNA-directed RNA polymerase subunit alpha [K03040; EC 2.7.7.6]
rpoZ (RSDT_0180): DNA-directed RNA polymerase subunit omega [K03060; EC 2.7.7.6]
